Siroheme biosynthesis in Streptomyces paromomycinus

Class: Porphyrin-containing compound metabolism. Proteins placed by automatic annotation (unreviewed entries).

Sub-pathway: sirohydrochlorin from precorrin-2
Step 1 of 1: precorrin-2 dehydrogenase (EC 1.3.1.76). Genes: GKJPGBOP_06913 (A0A401WCU2)
  precorrin-2 + NAD(+) = sirohydrochlorin + NADH + 2 H(+) [RHEA:15613]
